Aromatic Compound degradation in Demetria terragena DSM 11295
Subsystem of EMBL GEMs Demetria terragena DSM 11295, a genome-scale metabolic model of Demetria terragena DSM 11295. It holds 6 reactions and 6 genes.
The model file names no subsystems; reactions are grouped by the subsystem or pathway that their identifiers have in BiGG, VMH, KEGG or MetaCyc, so a group may be only a fragment of its pathway.

1. Benzyl alcohol dehydrogenase, EC 1.1.1.90
   Nicotinamide adenine dinucleotide + Benzyl alcohol <-> H+ + Nicotinamide adenine dinucleotide - reduced + Benzaldehyde  (cytosol)
   Genes: WP_026181062.1

2. Benzaldehyde dehydrogenase, EC 1.2.1.29
   H2O + Nicotinamide adenine dinucleotide + Benzaldehyde -> 2 H+ + Nicotinamide adenine dinucleotide - reduced + Benzoate  (cytosol)
   Genes: WP_018157814.1

3. Succinyl:benzoate CoA transferase
   4 H+ + Succinyl-CoA + Benzoate <-> Succinate + Benzoyl-CoA  (cytosol)
   Genes: WP_018156034.1

4. Succinyl:4-hydroxybenzoate CoA transferase
   4-Hydroxybenzoate + Succinyl-CoA <-> Succinate + 4 hydroxybenoyl CoA  (cytosol)
   Genes: WP_018156034.1

5. 4-hydroxybenzoylCoA reducatse
   6 H+ + 4 hydroxybenoyl CoA + Ferredoxin (reduced form 4:2) -> H2O + Benzoyl-CoA + Ferredoxin (oxidized form 4:2)  (cytosol)
   Genes: WP_018156793.1 and WP_018157640.1 and WP_018157642.1

6. VNDH 2, EC 1.2.1.64
   H2O + Nicotinamide adenine dinucleotide + 4-Hydroxybenzaldehyde -> 4-Hydroxybenzoate + 2 H+ + Nicotinamide adenine dinucleotide - reduced  (cytosol)
   Genes: WP_018157814.1